A KEGG organism pathway
Organism: Elizabethkingia sp. 2-6 (Prokaryotes > Bacteria > Bacteroidota > Elizabethkingia)
Genes are placed on KEGG's reference pathway by orthology. The organism may not use every step.

Reaction sequence 1
1) L-Valine <=> 3-Methyl-2-oxobutanoic acid. L-Valine + 2-Oxoglutarate <=> 3-Methyl-2-oxobutanoic acid + L-Glutamate (R01214, EC 2.6.1.42). Catalysed by branched-chain amino acid aminotransferase: FCS00_00825.
2) 3-Methyl-2-oxobutanoic acid => 2-Dehydropantoate. 5,10-Methylenetetrahydrofolate + 3-Methyl-2-oxobutanoic acid + H2O <=> Tetrahydrofolate + 2-Dehydropantoate (R01226, EC 2.1.2.11). Catalysed by 3-methyl-2-oxobutanoate hydroxymethyltransferase: panB (FCS00_11630).
3) 2-Dehydropantoate <=> (R)-Pantoate. (R)-Pantoate + NADP+ <=> 2-Dehydropantoate + NADPH + H+ (R02472, EC 1.1.1.169). Catalysed by 2-dehydropantoate 2-reductase: FCS00_13200.
4) New starting compound: L-Aspartate => beta-Alanine. L-Aspartate <=> beta-Alanine + CO2 (R00489, EC 4.1.1.11). Catalysed by aspartate 1-decarboxylase: FCS00_08450.
5) (R)-Pantoate + beta-Alanine => Pantothenate. ATP + (R)-Pantoate + beta-Alanine <=> AMP + Diphosphate + Pantothenate (R02473, EC 6.3.2.1). Catalysed by pantoate--beta-alanine ligase: FCS00_14835.

Reaction sequence 2
1) Pantothenate => D-4'-Phosphopantothenate. ATP + Pantothenate <=> ADP + D-4'-Phosphopantothenate (R03018, EC 2.7.1.33). Catalysed by type III pantothenate kinase: FCS00_11035.
2) D-4'-Phosphopantothenate => (R)-4'-Phosphopantothenoyl-L-cysteine. CTP + D-4'-Phosphopantothenate + L-Cysteine <=> CMP + Diphosphate + (R)-4'-Phosphopantothenoyl-L-cysteine (R04231, EC 6.3.2.5). Catalysed by phosphopantothenoylcysteine decarboxylase / phosphopantothenate---cysteine ligase: coaBC (FCS00_11400).
3) (R)-4'-Phosphopantothenoyl-L-cysteine => Pantetheine 4'-phosphate. (R)-4'-Phosphopantothenoyl-L-cysteine <=> Pantetheine 4'-phosphate + CO2 (R03269, EC 4.1.1.36). Catalysed by phosphopantothenoylcysteine decarboxylase / phosphopantothenate---cysteine ligase: coaBC.
4) Pantetheine 4'-phosphate <=> Dephospho-CoA. ATP + Pantetheine 4'-phosphate <=> Diphosphate + Dephospho-CoA (R03035, EC 2.7.7.3). Catalysed by pantetheine-phosphate adenylyltransferase: coaD (FCS00_14225).
5) Dephospho-CoA => CoA. ATP + Dephospho-CoA <=> ADP + CoA (R00130, EC 2.7.1.24). Catalysed by dephospho-CoA kinase: FCS00_09090.

Further reactions
  CoA + Apo-[acyl-carrier protein] => Acyl-carrier protein + Adenosine 3',5'-bisphosphate. CoA + Apo-[acyl-carrier protein] <=> Adenosine 3',5'-bisphosphate + Acyl-carrier protein (R01625, EC 2.7.8.-). Catalysed by 4'-phosphopantetheinyl transferase: FCS00_07730, FCS00_01385.
  Acyl-carrier protein => Pantetheine 4'-phosphate + Apo-[acyl-carrier protein]. Acyl-carrier protein + H2O <=> Pantetheine 4'-phosphate + Apo-[acyl-carrier protein] (R01623, EC 3.1.4.14). Catalysed by acyl carrier protein phosphodiesterase: FCS00_08190.
  Pyruvate => (S)-2-Acetolactate. (S)-2-Acetolactate + CO2 <=> 2 Pyruvate (R00226, EC 2.2.1.6). Catalysed by acetolactate synthase I/II/III large subunit: ilvB (FCS00_14105); acetolactate synthase I/III small subunit: ilvN (FCS00_14110).
  (S)-2-Acetolactate => (R)-2,3-Dihydroxy-3-methylbutanoate. (R)-2,3-Dihydroxy-3-methylbutanoate + NADP+ <=> (S)-2-Acetolactate + NADPH + H+ (R04439, EC 1.1.1.86). Catalysed by ketol-acid reductoisomerase: ilvC (FCS00_14115).
  (R)-2,3-Dihydroxy-3-methylbutanoate => 3-Methyl-2-oxobutanoic acid. (R)-2,3-Dihydroxy-3-methylbutanoate <=> 3-Methyl-2-oxobutanoic acid + H2O (R04441, EC 4.2.1.9). Catalysed by dihydroxy-acid dehydratase: ilvD (FCS00_14100).
  3-Ureidopropionate => beta-Alanine. 3-Ureidopropionate + H2O <=> beta-Alanine + CO2 + Ammonia (R00905, EC 3.5.1.6). Catalysed by beta-ureidopropionase: FCS00_01275.
  Pantetheine => Pantetheine 4'-phosphate. ATP + Pantetheine <=> ADP + Pantetheine 4'-phosphate (R02971, EC 2.7.1.33). Catalysed by type III pantothenate kinase: FCS00_11035.
  N-((R)-Pantothenoyl)-L-cysteine => (R)-4'-Phosphopantothenoyl-L-cysteine. ATP + N-((R)-Pantothenoyl)-L-cysteine <=> ADP + (R)-4'-Phosphopantothenoyl-L-cysteine (R04391, EC 2.7.1.33). Catalysed by type III pantothenate kinase: FCS00_11035.

Name of this pathway: Pantothenate and CoA biosynthesis - Elizabethkingia sp. 2-6
KEGG pathway elz00770
Class: Metabolism > Metabolism of cofactors and vitamins

Modules complete in this genome
  Valine/isoleucine biosynthesis, pyruvate => valine / 2-oxobutanoate => isoleucine (M00019)
  Pantothenate biosynthesis, valine/L-aspartate => pantothenate (M00119)
  Coenzyme A biosynthesis, pantothenate => CoA (M00120)
